Transcriptional regulation of white adipocyte differentiation

Organism: Canis familiaris
Source: Reactome R-CFA-381340; GO: white fat cell differentiation (GO:0050872)

Inferred computationally, by protein orthology, from the curated human pathway; names of forms and residue numbers follow that pathway's proteins.

PMID: 21082419, 17475546, 15860371, 1840554, 7531665, 10603305, 8970730, 7838715, 18518822, 17956727, 17139329, 16380219, 20054179, 17060461, 17011499, 16054042

Part of: Adipogenesis

Steps (the source gives no order):

Reaction 1: Formation of PPARG:RXRA heterodimer (ARF6 complex)
Reaction: RXRA + PPARG(1-505) -> PPARG:RXRA Heterodimer
Compartment: nucleoplasm
Where:
  PPARG:RXRA Heterodimer = complex of RXRA, PPARG(1-505)
PMID: 19043829, 17011499, 17980149

Reaction 2: PPARG binds PPARG agonists
Reaction: PPARG:RXRA:Corepressor Complex [nucleoplasm] + PPARG agonists [nucleoplasm] -> PPARG:PPARG agonists [cytosol]
Where:
  PPARG:RXRA:Corepressor Complex = complex of NCOR2, NCOR1, HDAC3, PPARG:RXRA Heterodimer
  PPARG agonists = any of rosiglizole, U-72107A, CS-045
  rosiglizole = rosiglitazone [Guide to Pharmacology:1056]
  U-72107A = pioglitazone [Guide to Pharmacology:2694]
  CS-045 = troglitazone [Guide to Pharmacology:2693]
  PPARG:PPARG agonists = complex of PPARG:RXRA:Corepressor Complex, PPARG agonists
PMID: 9836620, 11497537, 11095972, 11170509, 9454824

Participating genes (5): HDAC3, NCOR1, NCOR2, PPARG, RXRA